Glyoxylate Metabolism in Fictibacillus enclensis NIO 1003
Subsystem of EMBL GEMs Fictibacillus enclensis NIO 1003, a genome-scale metabolic model of Fictibacillus enclensis NIO 1003. It holds 3 reactions and 3 genes.
The model file names no subsystems; reactions are grouped by the subsystem or pathway that their identifiers have in BiGG, VMH, KEGG or MetaCyc, so a group may be only a fragment of its pathway.

1. Glycerate kinase, EC 2.7.1.31
   ATP + (R)-Glycerate => 3-Phospho-D-glycerate + ADP + H+  (cytosol)
   Genes: WP_061975128.1

2. Glycolate dehydrogenase (NAD), EC 1.1.1.79
   Glyoxylate + H+ + NADH => Glycolate + NAD+  (cytosol)
   Genes: WP_061968443.1 or WP_061973881.1

3. Glycolate dehydrogenase (NADP), EC 1.1.1.79
   Glyoxylate + H+ + NADPH => Glycolate + NADP+  (cytosol)
   Genes: WP_061973881.1

Genes: WP_061975128.1, WP_061968443.1, WP_061973881.1